L-tryptophan biosynthesis in Fusarium vanettenii 77-13-4

Class: Amino-acid biosynthesis. Proteins placed by automatic annotation (unreviewed entries).

Sub-pathway: L-tryptophan from chorismate
Step 4 of 5: indole-3-glycerol-phosphate synthase (EC 4.1.1.48); phosphoribosylanthranilate isomerase (EC 5.3.1.24); anthranilate synthase (EC 4.1.3.27). Genes: NECHADRAFT_95521 (C7YYQ5)
  1-(2-carboxyphenylamino)-1-deoxy-D-ribulose 5-phosphate + H(+) = (1S,2R)-1-C-(indol-3-yl)glycerol 3-phosphate + CO2 + H2O [RHEA:23476]
  N-(5-phospho-beta-D-ribosyl)anthranilate = 1-(2-carboxyphenylamino)-1-deoxy-D-ribulose 5-phosphate [RHEA:21540]
  chorismate + L-glutamine = anthranilate + pyruvate + L-glutamate + H(+) [RHEA:21732]
Step 5 of 5: tryptophan synthase (EC 4.2.1.20). Genes: NECHADRAFT_60884 (C7Z1A2)
  (1S,2R)-1-C-(indol-3-yl)glycerol 3-phosphate + L-serine = D-glyceraldehyde 3-phosphate + L-tryptophan + H2O [RHEA:10532]
